Polyprenyl Metabolism in Tessaracoccus lapidicaptus IPBSL 7
Subsystem of EMBL GEMs Tessaracoccus lapidicaptus IPBSL 7, a genome-scale metabolic model of Tessaracoccus lapidicaptus IPBSL 7. It holds 4 reactions and 1 gene.
The model file names no subsystems; reactions are grouped by the subsystem or pathway that their identifiers have in BiGG, VMH, KEGG or MetaCyc, so a group may be only a fragment of its pathway.

1. DCPDPS
   Farnesyl diphosphate + 7 Isopentenyl diphosphate -> 7 Diphosphate + (E,E,E,E,E,E,E,Z,Z) Decaprenyl diphosphate  (cytosol)

2. UDPDPS2
   Isopentenyl diphosphate + (E,E,E,E,E,E,E,Z,Z) Decaprenyl diphosphate -> Diphosphate + Undecaprenyl diphosphate  (cytosol)
   Genes: WP_078920297.1

3. Decaprenyl synthase, EC 2.5.1.91
   Farnesyl diphosphate + 7 Isopentenyl diphosphate -> 7 Diphosphate + All trans Decaprenyl diphosphate  (cytosol)

4. Undecaprenyl-diphosphate synthase
   Isopentenyl diphosphate + All trans Decaprenyl diphosphate -> Diphosphate + Undecaprenyl diphosphate  (cytosol)
   Genes: WP_078920297.1